RNA polymerase - Adlercreutzia hattorii
KEGG pathway ahat03020
Organism: Adlercreutzia hattorii (Prokaryotes > Bacteria > Actinomycetota > Adlercreutzia)
Genes are placed on KEGG's reference pathway by orthology. The organism may not use every step.
Class: Genetic Information Processing > Transcription

## Genes
  ADCFC_03990: hypothetical protein [K03043; EC 2.7.7.6]
  ADCFC_04000: IS256 family transposase [K03046; EC 2.7.7.6]
  ADCFC_07850: DMSO reductase subunit A [K03040; EC 2.7.7.6]
  tpiA (ADCFC_12460): triosephosphate isomerase [K03060; EC 2.7.7.6]
